Path2Models BMID000000141783: Taurine and hypotaurine metabolism
Organism: Vibrio sp. (strain Ex25)
7 reactions and 19 genes.
The model assigns no subsystems; reactions are grouped by the KEGG pathway of their KEGG reaction, so a group may be only a fragment of its pathway. Arrows are two-way because the pipeline did not curate directions.

- H2O + L-alanine zwitterion + NAD(+) <=> H(+) + NADH(2-) + NH4(+) + pyruvate in the intracellular. L-Alanine:NAD+ oxidoreductase (deaminating) (EC 1.4.1.1), encoded by ald or VEA_RS03935 or VEA_RS12425 or MetaCyc_GJJG_2379_MONOMER.
- H2O + NAD(+) + L-glutamate <=> H(+) + NADH(2-) + NH4(+) + 2-oxoglutarate in the intracellular. L-glutamate:NAD+ oxidoreductase (deaminating) (EC 1.4.1.2, 1.4.1.3, 1.4.1.4), encoded by VEA_RS09485 or gdhA or VEA_RS15605 or gltB or VEA_RS14705 or gltB or VEA_RS14715 or MetaCyc_GJJG_1931_MONOMER.
- CoA + acetyl phosphate(2-) <=> acetyl-CoA(4-) + phosphate in the intracellular. acetyl-CoA:phosphate acetyltransferase (EC 2.3.1.8), encoded by pta or MetaCyc_GJJG_1460_MONOMER.
- H(+) + L-cysteate(1-) <=> CO(2) + taurine in the intracellular. 3-Sulfo-L-alanine carboxy-lyase (taurine-forming) (EC 4.1.1.-, 4.1.1.15, 4.1.1.29), encoded by panP.
- H(+) + 3-sulfino-L-alanine <=> CO(2) + hypotaurine zwitterion in the intracellular. 3-Sulfino-L-alanine carboxy-lyase (EC 4.1.1.15, 4.1.1.29), encoded by panP.
- taurine + (5-L-Glutamyl)-peptide <=> a peptide + 5-Glutamyl-taurine in the intracellular. (5-L-glutamyl)-peptide:taurine 5-glutamyltransferase (EC 2.3.2.2), encoded by ggt.
- acetyl phosphate(2-) + ADP <=> acetate + ATP in the intracellular. ATP:acetate phosphotransferase (EC 2.7.2.1, 2.7.2.15), encoded by VEA_RS22585 or VEA_RS07155 or MetaCyc_GJJG_4602_MONOMER or MetaCyc_GJJG_1461_MONOMER.